serpinc1
Organism: Danio rerio

Receptors in cell-cell communication lists:
- lrp1ab: listed by ConnectomeDB2025; inferred from the human pair; PMID 8626456
- nrp1a (Neuropilin-1a): listed by ConnectomeDB2025; inferred from the human pair; PMID 15695515